Glyoxylate cycle in Novosphingobium mathurense

Class: Carbohydrate metabolism. Proteins placed by automatic annotation (unreviewed entries).

Sub-pathway: (S)-malate from isocitrate
Step 2 of 2: malate synthase (EC 2.3.3.9). Genes: glcB (SAMN06295987_101492, A0A1U6GUD3)
  glyoxylate + acetyl-CoA + H2O = (S)-malate + CoA + H(+) [RHEA:18181]
